Regulon: Tp4g19950 targets
Species: Thellungiella parvula
Database: PlantRegMap
Method: promoter motif matches that lie in conserved elements or pass the FunTFBS conservation filter

Targets with a functional binding site (FunTFBS) (28):
Tp1g29900 Tp1g38080 Tp2g00550 Tp2g16930 Tp2g25800 Tp2g26070 Tp2g28830 Tp3g01610 Tp3g02190 Tp3g07430 Tp3g17820 Tp3g18410 Tp3g20200 Tp3g21140 Tp4g06210 Tp4g13000 Tp4g28810 Tp5g00350 Tp5g10640 Tp5g17210 Tp5g17550 Tp5g26660 Tp6g06830 Tp6g31650 Tp7g06540
Tp7g08470 Tp7g24180 Tp7g27030

Targets with a motif in a conserved element (66):
Tp3g21180, Tp7g34170, Tp5g23130, Tp6g34570, Tp6g22730, Tp7g32840, Tp1g41300, Tp6g16630, Tp5g33410, Tp4g25760, Tp1g26330, Tp5g26790, Tp2g11860, Tp2g00990, Tp1g18340, Tp2g23980, Tp1g37570, Tp7g27630, Tp3g18830, Tp4g13760, Tp1g27560, Tp1g07020, Tp5g25990, Tp3g11900, Tp6g19420,
Tp1g23780, Tp7g26470, Tp5g35100, Tp7g37010, Tp5g06990, Tp4g05980, Tp2g25620, Tp6g23350, Tp6g18910, Tp1g06960, Tp7g27640, Tp7g33280, Tp5g22760, Tp3g20540, Tp5g17100, Tp4g15720, Tp2g29190, Tp3g06340, Tp5g21520, Tp4g01880, Tp3g32980, Tp6g18410, Tp5g06270, Tp2g13890, Tp5g08140,
Tp3g20610, Tp1g13270, Tp7g30870, Tp7g07330, Tp5g03890, Tp6g14080, Tp2g01130, Tp5g00070, Tp3g05090, Tp3g32910, Tp6g01990, Tp5g14420, Tp4g22420, Tp5g23930, Tp7g23250, Tp2g00630
